Ubiquinone biosynthesis in Clostridium botulinum A ATCC 3502

Genome GCF_000063585.1 (Clostridia); 3 of 9 orthologous groups present.

- UbiA, 4-hydroxybenzoate polyprenyltransferase (COG0382; EC 2.5.1.39): CBO_RS11735 (WP_011986782.1, 288 aa)
  an all-trans-polyprenyl diphosphate + 4-hydroxybenzoate = a 4-hydroxy-3-(all-trans-polyprenyl)benzoate + diphosphate
- AarF, Probable protein kinase of UbiI (COG0661): CBO_RS00170 (WP_011947909.1, 532 aa)
- UbiG, 2-polyprenyl-6-hydroxyphenol methylase (COG2227; EC 2.1.1.222): CBO_RS13300 (WP_011987004.1, 391 aa), CBO_RS13315 (WP_011987007.1, 411 aa), CBO_RS15450 (WP_012048142.1, 246 aa)
  a 3-(all-trans-polyprenyl)benzene-1,2-diol + S-adenosyl-L-methionine = a 2-methoxy-6-(all-trans-polyprenyl)phenol + S-adenosyl-L-homocysteine + H(+)
Not found in this genome: UbiC (COG3161), UbiD (COG0043), UbiX (COG0163), UbiH (COG0654), COQ7 (COG2941), COQ4 (COG5031)
